D-alanine biosynthesis in Nereida ignava

Class: Amino-acid biosynthesis. Proteins placed by automatic annotation (unreviewed entries).

Sub-pathway: D-alanine from L-alanine
Step 1 of 1: alanine racemase (EC 5.1.1.1). Genes: alr (NIG5292_00683, A0A0U1NIW9)
  L-alanine = D-alanine [RHEA:20249]
